OBART03G01580 targets
Oryza barthii, PlantRegMap

Method: promoter scan with the factor's binding motif, no further support

Genes with the motif in their promoter (396):
OBART10G01180, OBART03G18010, OBART06G08040, OBART03G04120, OBART03G20010, OBART04G23420, OBART07G03610, OBART04G17020, OBART03G03420, OBART03G11810, OBART07G07150, OBART06G11030, OBART12G01620, OBART03G04940, OBART11G00240, OBART01G18030, OBART07G07770, OBART01G08970, OBART01G02790, OBART07G03620, OBART06G12340, OBART03G11210, OBART01G24090, OBART03G06500, OBART03G23110,
EPlOBAG00000001905, OBART02G05690, EPlOBAG00000002610, OBART07G07470, OBART11G09550, OBART08G03500, OBART10G04760, OBART03G06940, OBART03G03980, EPlOBAG00000000001, EPlOBAG00000002366, OBART09G18610, OBART12G05900, OBART08G01320, OBART12G08940, OBART12G00340, OBART10G13810, OBART02G04880, OBART08G14040, OBART07G07860, OBART07G15540, OBART04G05220, OBART06G26990, OBART02G06740, OBART08G01870,
OBART03G38010, OBART10G10190, OBART08G06800, OBART02G06660, OBART03G20060, OBART08G09970, OBART03G28940, OBART09G16400, OBART01G39580, OBART08G19730, OBART01G10260, OBART01G22030, OBART02G14080, OBART04G18590, OBART01G43780, OBART06G12730, OBART06G08200, EPlOBAG00000000267, OBART12G17330, OBART04G12060, OBART05G20650, OBART03G16280, OBART04G30720, OBART09G05730, OBART03G11800,
OBART01G09180, OBART02G04900, OBART07G23870, OBART01G20820, OBART04G07180, EPlOBAG00000000797, OBART01G19640, OBART08G01650, OBART05G08840, OBART06G22310, OBART09G10340, OBART11G16630, OBART08G06870, OBART10G14900, OBART03G02300, OBART07G25840, OBART04G04420, OBART01G11070, OBART05G22420, OBART02G04560, EPlOBAG00000002741, OBART07G02370, OBART08G07250, OBART02G22660, OBART06G17460,
OBART08G03590, OBART03G13200, OBART05G16090, OBART01G24170, EPlOBAG00000001251, OBART01G14240, OBART11G01070, OBART12G10640, OBART03G04690, OBART01G45530, OBART05G26880, OBART03G26010, OBART03G37480, OBART01G17200, OBART01G27630, OBART10G15810, OBART05G08560, OBART12G01720, OBART07G24310, OBART12G00800, OBART03G34160, OBART01G13450, OBART01G16100, OBART07G12960, OBART11G05260,
EPlOBAG00000001447, OBART04G21810, OBART08G02030, OBART06G28260, OBART06G04550, OBART01G03790, OBART03G40480, OBART12G10840, OBART09G05650, OBART01G04850, OBART10G12530, OBART02G01350, EPlOBAG00000000886, OBART01G16820, OBART04G23060, OBART03G37900, OBART10G03820, OBART02G04870, OBART05G26040, OBART07G08340, OBART10G16470, OBART12G18810, OBART05G25430, OBART11G16620, OBART08G17200,
OBART06G10510, OBART05G03190, OBART07G02360, OBART03G33950, OBART05G08120, OBART03G03990, OBART03G22420, OBART07G25510, OBART04G29390, OBART12G17350, OBART01G23280, OBART07G19470, OBART12G17990, OBART01G22450, OBART01G45240, OBART05G07920, OBART12G06400, OBART06G01620, OBART08G01310, OBART08G11890, OBART01G02260, OBART11G14900, OBART06G02660, OBART04G09840, OBART02G13180,
OBART05G03510, OBART04G28020, OBART10G07170, OBART12G10070, OBART07G09760, EPlOBAG00000002417, OBART01G16610, OBART09G04180, OBART06G08020, OBART02G21900, OBART10G11200, OBART03G24730, OBART09G20280, OBART02G22050, OBART01G14840, OBART02G23090, OBART01G23180, OBART08G23790, OBART07G06870, OBART01G09090, OBART05G04820, OBART09G14100, EPlOBAG00000002294, OBART03G40420, OBART02G34260,
OBART08G18890, OBART05G24630, OBART07G23450, OBART03G18530, OBART10G09460, OBART02G32060, OBART02G02890, OBART07G07480, OBART10G04510, OBART09G15730, OBART05G05190, OBART03G08010, OBART11G10280, OBART02G02120, EPlOBAG00000001950, OBART12G07280, OBART08G17790, OBART01G23460, OBART07G22030, OBART05G06150, OBART06G07450, OBART01G37470, OBART02G34990, OBART04G22760, OBART02G07630,
OBART04G20230, OBART01G14250, OBART02G19740, OBART06G04700, OBART07G04860, OBART12G06240, OBART03G00040, OBART05G20640, OBART08G14570, OBART03G17990, OBART06G01560, OBART01G42940, OBART04G22480, OBART09G04170, OBART05G02810, OBART05G23620, OBART12G11100, OBART02G24940, OBART03G39040, OBART02G08470, OBART02G07290, OBART01G42190, OBART05G22200, OBART04G30860, OBART06G16680,
OBART12G15660, OBART11G00760, OBART05G14260, OBART05G23720, OBART04G03710, OBART04G04770, EPlOBAG00000000263, OBART10G16430, OBART12G02050, OBART03G06010, OBART10G16070, OBART03G16130, OBART09G15720, OBART07G04320, OBART02G06180, OBART12G11040, OBART01G18460, OBART05G26870, OBART06G15080, OBART08G21510, OBART12G11330, OBART07G15430, OBART01G03780, OBART01G09170, OBART11G16720,
OBART01G25180, OBART03G20300, OBART02G06960, OBART11G12800, OBART12G14030, OBART02G00750, OBART07G14810, OBART09G10620, OBART03G08290, OBART01G38420, OBART07G12670, OBART08G07600, OBART06G25580, OBART06G09840, OBART10G17360, OBART06G26450, OBART02G25170, OBART01G32660, OBART01G35780, OBART02G15990, OBART10G12480, OBART01G42050, OBART03G34290, OBART02G13720, OBART10G08230,
OBART02G19940, OBART03G33180, OBART05G08510, EPlOBAG00000001953, OBART05G17680, OBART05G08880, OBART05G09150, OBART05G25030, OBART03G15850, OBART04G04050, OBART05G07390, OBART11G11000, OBART06G06730, OBART02G17210, OBART11G03140, OBART12G10160, OBART03G32320, OBART03G25440, OBART03G18040, OBART06G08100, OBART02G01520, OBART08G07190, OBART08G18570, OBART01G26660, OBART09G08900,
OBART10G10060, OBART04G09700, OBART09G05600, EPlOBAG00000000601, OBART01G41480, OBART04G15120, OBART05G27270, OBART02G30220, OBART07G11230, OBART04G15780, OBART03G21830, OBART01G21290, OBART04G15450, OBART01G32750, OBART04G16110, OBART03G35230, OBART11G10620, OBART03G22410, OBART01G18830, OBART01G22810, OBART12G10240, OBART01G03760, OBART11G22510, OBART06G08340, OBART02G32910,
OBART07G02800, OBART05G19870, OBART06G14820, OBART01G09870, OBART10G07790, OBART03G26790, OBART06G21140, OBART07G25520, OBART12G03630, OBART12G01260, OBART05G10930, OBART06G18960, OBART12G03500, OBART02G12360, OBART04G06540, OBART12G16440, OBART12G18770, OBART03G09890, OBART03G18030, OBART02G37970, OBART06G04690, OBART01G20850, EPlOBAG00000000307, OBART05G13850, OBART06G00080,
OBART02G30480, OBART12G12870, OBART06G25180, OBART01G04870, OBART03G15390, OBART10G14090, OBART06G27310, OBART09G19210, OBART07G06880, OBART11G19860, OBART01G43700, OBART12G02800, OBART07G21540, OBART12G09530, OBART01G03770, OBART05G11190, OBART03G12400, OBART01G04550, OBART02G16900, OBART10G18860, OBART04G15360
